# Protein homeostasis > ubiquitin-proteasome system > ubiquitin-fold protein conjugation > ubiquitin conjugation (ubiquitylation) > ubiquitin-ligase E3 activities > RING-domain E3 ligase activities > RING-C2-class E3 ligase

Organism: Lupinus albus
Source: MapMan bin assignment (PLAZA 5.0)

Genes assigned to this bin (6):
- Lalb_Chr07g0182481
- Lalb_Chr08g0236111
- Lalb_Chr02g0159871
- Lalb_Chr12g0201311
- Lalb_Chr23g0273051
- Lalb_Chr13g0298001

Identifier: 19.2.2.1.4.3.1
Parent bin: Protein homeostasis > ubiquitin-proteasome system > ubiquitin-fold protein conjugation > ubiquitin conjugation (ubiquitylation) > ubiquitin-ligase E3 activities > RING-domain E3 ligase activities
